# Dorso-ventral axis formation - Choristoneura fumiferana (eastern spruce budworm)
KEGG pathway cfum04320
Organism: Choristoneura fumiferana (eastern spruce budworm) (Eukaryotes > Animals > Insects > Lepidoptera)
The steps and any description are KEGG's general ones. This genome's genes are matched to them by orthology.
Only part of this genome's gene assignments is listed here.
Class: Organismal Systems > Development and regeneration

Interactions and regulation (reference wiring, genes placed by orthology):
aos inhibits Egfr.
Egfr activates drk.
Sos binds drk.
Ras85D binds drk.
Ras85D activates raf.
raf phosphorylates Dsor1.
Dsor1 phosphorylates rl.
rl phosphorylates pnt.
rl inhibits aop.
pnt inhibits br.

Genes:
aos (141439748): protein giant-lens (argos) [K02104]
br (141437076): broad-complex core protein [K02174]
141432186: bruno [K02177]
capu (141431735): formin 2 [K02184]
141440621: Notch 1 [K02599]
orb (141434185): cytoplasmic polyadenylation element-binding protein [K02602]
orb2 (141444895): cytoplasmic polyadenylation element-binding protein [K02602]
pnt (141432639): C-ets-1 [K02678]
Sos (141443715): son of sevenless [K03099]
aop (141444064): ETS translocation variant 6/7 [K03211]
Egfr (141436872): epidermal growth factor receptor [K04361; EC 2.7.10.1]
drk (141428979): growth factor receptor-bound protein 2 [K04364]
raf (141434554): B-Raf proto-oncogene serine/threonine-protein kinase [K04365; EC 2.7.11.1]
Dsor1 (141440068): mitogen-activated protein kinase kinase 1 [K04368; EC 2.7.12.2]
rl (141427962): mitogen-activated protein kinase 1/3 [K04371; EC 2.7.11.24]
Ras85D (141439929): GTPase KRas [K07827]
